Valine, leucine, and isoleucine metabolism in Brevibacterium senegalense JC43
Subsystem of AGORA2 Brevibacterium senegalense JC43, a genome-scale metabolic model of Brevibacterium senegalense JC43, version 2.01. It holds 34 reactions and 49 genes.

- (R)-2,3-Dihydroxy-3-methylpentanoate + NADP+ <=> (R)-3-Hydroxy-3-methyl-2-oxopentanoate + H+ + NADPH in the cytosol. (R)-2,3-Dihydroxy-3-methylpentanoate:NADP+ oxidoreductase (EC 1.1.1.86), encoded by HGBR_RS08660. MetaNetX MNXR83171.
- (S)-2-Aceto-2-hydroxybutanoate <=> (R)-3-Hydroxy-3-methyl-2-oxopentanoate in the cytosol. (S)-2-Aceto-2-hydroxybutanoate isomerase (EC 1.1.1.86, 5.4.99.3), encoded by HGBR_RS08660. MetaNetX MNXR76597.
- 2-methylbutanoyl-CoA(4-) + dihydrolipoamide <=> S-(2-Methylbutanoyl)-dihydrolipoamide + CoA in the cytosol. (S)-2-methylbutanoyl-CoA:enzyme N6-(dihydrolipoyl)lysine S-(2-methylbutanoyl)transferase (EC 2.3.1.168), encoded by HGBR_RS10515 or HGBR_RS00340. MetaNetX MNXR80058.
- dihydrolipoamide + Isovaleryl-CoA <=> S-(2-Methylbutanoyl)-dihydrolipoamide + CoA in the cytosol. 3-methylbutanoyl-CoA:enzyme N6-(dihydrolipoyl)lysine (EC 2.3.1.168), encoded by HGBR_RS10515 or HGBR_RS00340. MetaNetX MNXR80105.
- 2-methylbutanoyl-CoA(4-) + FAD <=> 2-methylcrotonoyl-CoA(4-) + FADH2 in the cytosol. (S)-2-methylbutanoyl-coa[c]:acceptor 2,3-oxidoreductase (EC 1.3.8.1, 1.3.8.7, 1.3.99.12), encoded by HGBR_RS03140. MetaNetX MNXR81481.
- (S)-3-Hydroxyisobutyryl-CoA + H2O => 3-hydroxy-2-methylpropanoate + CoA + H+ in the cytosol. 3-hydroxyisobutyryl-CoA hydrolase (EC 3.1.2.4), encoded by HGBR_RS03145. MetaNetX MNXR32754.
- 3-hydroxy-2-methylpropanoate + NAD+ => 2-methyl-3-oxopropanoate + H+ + NADH in the cytosol. 3 hydroxyisobutyrate dehydrogenase (EC 1.1.1.31), encoded by HGBR_RS12545 or (HGBR_RS04170 or HGBR_RS04110 or HGBR_RS09275 or HGBR_RS14790 or HGBR_RS04495 or HGBR_RS00485). MetaNetX MNXR2960.
- 2-methyl-3-oxopropanoate + CoA + NAD+ => CO2 + NADH + Propanoyl-CoA in the cytosol. methylmalonate-semialdehyde dehydrogenase (EC 1.2.1.27), encoded by HGBR_RS13585. MetaNetX MNXR3609.
- 2 2-methylbutanoyl-CoA(4-) + O2 => 2 2-methylcrotonoyl-CoA(4-) + 2 H2O in the cytosol. (S)-2-methylbutanoyl-CoA:oxygen 2,3-oxidoreductase (EC 1.3.8.1), encoded by (HGBR_RS02210 or HGBR_RS10765 or HGBR_RS06405 or HGBR_RS14820 or HGBR_RS12480) or (HGBR_RS06810 or HGBR_RS03540 or HGBR_RS06400 or HGBR_RS13645 or HGBR_RS04180 or HGBR_RS06745 or HGBR_RS09780). MetaNetX MNXR79601.
- 2 isobutyryl-CoA(4-) + O2 => 2 2-Methylprop-2-enoyl-CoA + 2 H2O in the cytosol. acyl-CoA dehydrogenase (Isobutiryl-CoA) (EC 1.3.8.1), encoded by HGBR_RS06810 or HGBR_RS03540 or HGBR_RS06400 or HGBR_RS13645 or HGBR_RS04180 or HGBR_RS09780 or HGBR_RS06745. MetaNetX MNXR428.
- FAD + isobutyryl-CoA(4-) <=> 2-Methylprop-2-enoyl-CoA + FADH2 in the cytosol. 2-Methylpropanoyl-coa[c]:(acceptor) 2,3-oxidoreductase (EC 1.3.8.1, 1.3.8.7, 1.3.99.12), encoded by HGBR_RS03140. MetaNetX MNXR81485.
- (R)-2,3-Dihydroxy-3-methylbutanoate => 3-methyl-2-oxobutanoate + H2O in the cytosol. dihydroxy-acid dehydratase (2,3-dihydroxy-3-methylbutanoate) (EC 4.2.1.9), encoded by HGBR_RS08720. MetaNetX MNXR68691.
- 3-Carboxy-3-hydroxy-4-methylpentanoate + CoA + H+ <=> 3-methyl-2-oxobutanoate + Acetyl-CoA + H2O in the cytosol. 3-methyl-2-oxobutanoate synthase (EC 2.3.3.13, 4.1.3.12), encoded by HGBR_RS12720. MetaNetX MNXR3135.
- 2-Oxoglutarate + L-valine <=> 3-methyl-2-oxobutanoate + L-glutamate in the cytosol. Valine Transaminase (EC 2.6.1.42, 2.6.1.6), encoded by HGBR_RS08560 or HGBR_RS05840. KEGG R01214; MetaNetX MNXR96230.
- 2-Oxoglutarate + L-isoleucine <=> 3-methyl-2-oxopentanoate + L-glutamate in the cytosol. Isoleucine Transaminase (EC 2.6.1.42), encoded by HGBR_RS05840 or HGBR_RS08560. Rhea 24804; KEGG R02199; MetaNetX MNXR96228.
- 2-Oxoglutarate + L-leucine <=> 4-methyl-2-oxopentanoate + L-glutamate in the cytosol. Leucine Transaminase (EC 2.6.1.42, 2.6.1.6, 2.6.1.67), encoded by HGBR_RS05840 or HGBR_RS08560. Rhea 18324; KEGG R01090; MetaNetX MNXR96229.
- 4-methyl-2-oxopentanoate + CoA + NAD+ <=> CO2 + Isovaleryl-CoA + NADH in the cytosol. 2-oxoisovalerate dehydrogenase (acylating; 4-methyl-2-oxopentaoate) (EC 1.2.1.25), no gene assigned. MetaNetX MNXR3955.
- FAD + Isovaleryl-CoA <=> 3-methylbut-2-enoyl-CoA(4-) + FADH2 in the cytosol. 3-Methylbutanoyl-CoA:(acceptor) 2,3-oxidoreductase (EC 1.3.8.4), encoded by HGBR_RS11635. MetaNetX MNXR81484.
- 3-methylbut-2-enoyl-CoA(4-) + ATP + Bicarbonate <=> trans-3-methylglutaconyl-CoA(5-) + ADP + H+ + phosphate in the cytosol. Methylcrotonyl-CoA carboxylase (EC 6.4.1.4), encoded by HGBR_RS11640 or (HGBR_RS11645 and unknown gene). MetaNetX MNXR3438.
- (R)-2,3-Dihydroxy-3-methylpentanoate => 3-methyl-2-oxopentanoate + H2O in the cytosol. Dihydroxy-acid dehydratase (2,3-dihydroxy-3-methylpentanoate) (EC 4.2.1.9), encoded by HGBR_RS08720. MetaNetX MNXR79704.
- dihydrolipoamide + isobutyryl-CoA(4-) <=> S-(2-Methylpropanoyl)-dihydrolipoamide + CoA in the cytosol. 2-methylpropanoyl-coa[c]:enzyme N6-(dihydrolipoyl)lysine (EC 2.3.1.168), encoded by HGBR_RS00340 or HGBR_RS10515. MetaNetX MNXR79575.
- 3-Carboxy-2-hydroxy-4-methylpentanoate + NAD+ <=> 3-Carboxy-4-methyl-2-oxopentanoate + H+ + NADH in the cytosol. 3-isopropylmalate dehydrogenase (EC 1.1.1.85), encoded by HGBR_RS08565. MetaNetX MNXR3132.
- 3-Carboxy-2-hydroxy-4-methylpentanoate <=> 2-Isopropylmaleate + H2O in the cytosol. 3-isopropylmalate dehydratase (EC 4.2.1.33), encoded by HGBR_RS08425 or HGBR_RS08430 or (HGBR_RS08430 and HGBR_RS08425). MetaNetX MNXR3134.
- 2-Isopropylmaleate + H2O <=> 3-Carboxy-3-hydroxy-4-methylpentanoate in the cytosol. 2-isopropylmalate hydratase (EC 4.2.1.33), encoded by HGBR_RS08425 or HGBR_RS08430 or (HGBR_RS08430 and HGBR_RS08425). MetaNetX MNXR3133.
- (R)-2,3-Dihydroxy-3-methylbutanoate + NADP+ <=> (S)-2-Acetolactate + H+ + NADPH in the cytosol. ketol-acid reductoisomerase (2,3-dihydroxy-3-methylbutanoate) (EC 1.1.1.86), encoded by HGBR_RS08660. MetaNetX MNXR69294.
- (S)-2-Acetolactate + Thiamine diphosphate <=> Hydroxy ethyl Thiamin diphosphate + Pyruvate in the cytosol. 2-Acetolactate pyruvate-lyase (carboxylating) (EC 2.2.1.6), encoded by HGBR_RS08665 and HGBR_RS08670. MetaNetX MNXR70454.
- 2-Oxobutanoate + Hydroxy ethyl Thiamin diphosphate <=> (S)-2-Aceto-2-hydroxybutanoate + Thiamine diphosphate in the cytosol. (S)-2-Aceto-2-hydroxybutanoate pyruvate-lyase (carboxylating) (EC 2.2.1.6), encoded by HGBR_RS08665 and HGBR_RS08670. MetaNetX MNXR79679.
- H+ + Pyruvate + Thiamine diphosphate => CO2 + Hydroxy ethyl Thiamin diphosphate in the cytosol. pyruvatethiamin diphosphate acetaldehydetransferase (EC 2.2.1.6), encoded by (HGBR_RS08670 and HGBR_RS08665) or (HGBR_RS13990 or HGBR_RS16225 or HGBR_RS00135) or (HGBR_RS12380 and HGBR_RS12385). MetaNetX MNXR73600.
- S-Acetyldihydrolipoamide + Thiamine diphosphate => Hydroxy ethyl Thiamin diphosphate + lipoamide in the cytosol. Lipoamide synthase (EC 1.2.4.1), encoded by (HGBR_RS13990 or HGBR_RS16225 or HGBR_RS00135) or (HGBR_RS12385 and HGBR_RS12380). MetaNetX MNXR79609.
- (S)-2-Acetolactate <=> 2-Oxo-3-hydroxyisovalerate in the cytosol. (S)-2-Acetolactate isomerase (EC 5.4.99.3, 1.1.1.86), encoded by HGBR_RS08660. MetaNetX MNXR74397.
- (R)-2,3-Dihydroxy-3-methylbutanoate + NADP+ <=> 2-Oxo-3-hydroxyisovalerate + H+ + NADPH in the cytosol. ketol-acid reductoisomerase (2,3-dihydroxy-3-methylbutanoate) (EC 1.1.1.86), encoded by HGBR_RS08660. MetaNetX MNXR74267.
- 2-methylacetoacetyl-CoA(4-) + CoA => Acetyl-CoA + Propanoyl-CoA in the cytosol. 2-Methylacetyl-CoA thiolase (EC 2.3.1.16), encoded by HGBR_RS06750 or HGBR_RS00750 or HGBR_RS04175 or HGBR_RS02710 or HGBR_RS13155. MetaNetX MNXR342.
- CoA + 3-oxopropanoate + NAD+ => Acetyl-CoA + CO2 + NADH in the cytosol. methylmalonate-semialdehyde dehydrogenase (malonic semialdehyde) (EC 1.2.1.27), encoded by HGBR_RS13585. MetaNetX MNXR3607.
- Acetoacetate + Succinyl-CoA => Acetoacetyl-CoA + Succinate in the cytosol. 3-oxoacid CoA-transferase (Succinyl-CoA: acetoacetate) (EC 2.8.3.5), encoded by HGBR_RS09810 or HGBR_RS09815.

Genes: HGBR_RS08660, HGBR_RS10515, HGBR_RS00340, HGBR_RS03140, HGBR_RS03145, HGBR_RS12720, HGBR_RS08665, HGBR_RS08670, HGBR_RS13990, HGBR_RS16225, HGBR_RS00135, HGBR_RS12380, HGBR_RS12385, HGBR_RS02210, HGBR_RS10765, HGBR_RS06405, HGBR_RS14820, HGBR_RS12480, HGBR_RS06810, HGBR_RS03540, HGBR_RS06400, HGBR_RS13645, HGBR_RS04180, HGBR_RS06745, HGBR_RS09780, HGBR_RS11635, HGBR_RS08720, HGBR_RS12545, HGBR_RS04170, HGBR_RS04110, HGBR_RS09275, HGBR_RS14790, HGBR_RS04495, HGBR_RS00485, HGBR_RS05840, HGBR_RS08560, HGBR_RS08565, HGBR_RS08425, HGBR_RS08430, HGBR_RS06750, HGBR_RS00750, HGBR_RS04175, HGBR_RS02710, HGBR_RS13155, HGBR_RS11640, HGBR_RS11645, HGBR_RS13585, HGBR_RS09810, HGBR_RS09815